Urate degradation in Metarhizium acridum CQMa 102

Class: Purine metabolism. Proteins placed by automatic annotation (unreviewed entries).

Sub-pathway: (S)-allantoin from urate
Step 1 of 3: factor independent urate hydroxylase (EC 1.7.3.3). Genes: MAC_01658 (E9DVL0)
  urate + O2 + H2O = 5-hydroxyisourate + H2O2 [RHEA:21368]
